Autophagy - other - Bombus vancouverensis nearcticus
KEGG pathway bvan04136
Organism: Bombus vancouverensis nearcticus (Eukaryotes > Animals > Insects > Hymenoptera)
Derived from the reference map by orthology, which does not show that the pathway is active here.
Class: Cellular Processes > Transport and catabolism

Interactions and regulation (reference wiring, genes placed by orthology):
  raptor binds Tor.
  Tor binds Lst8.
  The complex of raptor + Tor + Lst8 inhibits the complex of Atg1 + Atg13 + Atg101 by phosphorylation.
  The complex of raptor + Tor + Lst8 activates Tap42.
  Tap42 activates mts.
  mts inhibits the complex of Atg1 + Atg13 + Atg101 by dephosphorylation.
  Atg1 activates Atg13.
  Atg13 binds Atg101.
  Pi3K59F activates 1-Phosphatidyl-D-myo-inositol by phosphorylation.
  Atg10 activates Atg12.
  Atg5 binds Atg12.
  117163816 [ATG16L1] binds the complex of Atg12 + Atg5.
  The complex of 117163816 [ATG16L1] + Atg12 + Atg5 indirectly activates Atg8a.
  The complex of 117163816 [ATG16L1] + Atg12 + Atg5 activates Atg3.
  Atg3 activates Atg8a.
  Atg4a/Atg4b activates Atg8a.
  Atg4a/Atg4b inhibits the complex of Atg8a + Phosphatidylethanolamine.

Genes:
  raptor (117156569): regulatory-associated protein of mTOR isoform X1 [K07204]
  Tor (117156580): serine/threonine-protein kinase mTOR [K07203; EC 2.7.11.1]
  Lst8 (117156313): target of rapamycin complex subunit lst8 [K08266]
  Atg1 (117165874): serine/threonine-protein kinase unc-51 isoform X1 [K08269; EC 2.7.11.1]
  Atg13 (117157557): autophagy-related protein 13 isoform X1 [K08331]
  Atg101 (117159979): autophagy-related protein 101 isoform X1 [K19730]
  Tap42 (117158474): immunoglobulin-binding protein 1 [K17606]
  mts (117159580): serine/threonine-protein phosphatase 2A catalytic subunit alpha isoform [K04382; EC 3.1.3.16]
  Atg9 (117163059): autophagy-related protein 9A isoform X1 [K17907]
  Atg2 (117156218): autophagy-related protein 2 homolog [K17906]
  Atg18a (117161413): WD repeat domain phosphoinositide-interacting protein 2 isoform X1 [K17908]
  Atg6 (117158180): beclin-1-like protein isoform X1 [K08334]
  Pi3K59F (117166625): phosphatidylinositol 3-kinase catalytic subunit type 3 isoform X1 [K00914; EC 2.7.1.137]
  Vps15 (117157017): phosphoinositide 3-kinase regulatory subunit 4 isoform X1 [K08333; EC 2.7.11.1]
  Atg12 (117160835): autophagy protein 12-like [K08336]
  Atg5 (117154341): autophagy protein 5 [K08339]
  117163816: autophagy-related protein 16-1 isoform X1 [K17890]
  Atg10 (117166752): ubiquitin-like-conjugating enzyme ATG10 [K17888]
  Atg3 (117156908): ubiquitin-like-conjugating enzyme ATG3 [K08343]
  Atg8a (117155523): gamma-aminobutyric acid receptor-associated protein [K08341]
  Atg4a (117155982): cysteine protease ATG4B isoform X1 [K08342; EC 3.4.22.-]
  Atg4b (117161422): cysteine protease ATG4D isoform X1 [K08342; EC 3.4.22.-]
